Phosphatidylethanolamine biosynthesis in Paucidesulfovibrio gracilis DSM 16080

Class: Phospholipid metabolism. Proteins placed by automatic annotation (unreviewed entries).

Sub-pathway: phosphatidylethanolamine from CDP-diacylglycerol
Step 2 of 2: phosphatidylserine decarboxylase (EC 4.1.1.65). Genes: psd (SAMN02745704_00856, A0A1T4WHB9)
  a 1,2-diacyl-sn-glycero-3-phospho-L-serine + H(+) = a 1,2-diacyl-sn-glycero-3-phosphoethanolamine + CO2 [RHEA:20828]
